One subsystem of Nitrospira sp. isolate NOB03 (Dengtongchu/Genome-metabolic-model), a genome-scale metabolic model of Nitrospira sp.: 3 reactions and 7 genes.
The model file names no subsystems; reactions are grouped by the subsystem or pathway that their identifiers have in BiGG, VMH, KEGG or MetaCyc, so a group may be only a fragment of its pathway.

1. Menaquinone cytochrome oxidoreductase (periplasmic) 3 proton translocated / 2e-
   2 Ferricytochrome c [cytosol] + H+ [cytosol] + Menaquinol 8 [cytosol] -> 2 Ferrocytochrome C [cytosol] + 3 H+ [periplasm] + Menaquinone 8 [cytosol]
   Genes: (MEX5217371_1 and MEX5218960_1) or (MEX5219528_1 and MEX5219529_1 and MEX5219530_1)

2. Cytochrome b Cytochrome c electron transfer
   Ferricytochrome c + Ferrocytochrome c C42H53FeN8O6S2 <-> Ferricytochrome b + Ferrocytochrome C  (cytosol)
   Genes: MEX5217852_1

3. Cytochrome b Menaquinone oxidoreductase
   2 Ferricytochrome b [cytosol] + Menaquinol 8 [cytosol] -> 2 Ferrocytochrome c C42H53FeN8O6S2 [cytosol] + 2 H+ [periplasm] + Menaquinone 8 [cytosol]
   Genes: MEX5217465_1

Subsystem: Energy Metabolism